Tyrosine, Tryptophan, and Phenylalanine Metabolism in Dysgonomonas capnocytophagoides DSM 22835
Subsystem of EMBL GEMs Dysgonomonas capnocytophagoides DSM 22835, a genome-scale metabolic model of Dysgonomonas capnocytophagoides DSM 22835. It holds 19 reactions and 21 genes.
The model file names no subsystems; reactions are grouped by the subsystem or pathway that their identifiers have in BiGG, VMH, KEGG or MetaCyc, so a group may be only a fragment of its pathway.

reaction | equation | compartment | EC | gene rule | PMID
DDPA: 3-deoxy-D-arabino-heptulosonate 7-phosphate synthetase | D-Erythrose 4-phosphate + H2O + Phosphoenolpyruvate → 2-Dehydro-3-deoxy-D-arabino-heptonate 7-phosphate + Phosphate | cytosol | 2.5.1.54 | WP_026625938.1 | -
DHQS: 3-dehydroquinate synthase | 2-Dehydro-3-deoxy-D-arabino-heptonate 7-phosphate → 3-Dehydroquinate + Phosphate | cytosol | 4.2.3.4 | aroB | -
DHQTi: 3-dehydroquinate dehydratase, irreversible | 3-Dehydroquinate → 3-Dehydroshikimate + H2O | cytosol | 4.2.1.10 | WP_026627181.1 | -
SHK3Dr: Shikimate dehydrogenase | 3-Dehydroshikimate + H+ + NADPH ⇌ NADP+ + Shikimate | cytosol | 1.1.1.282 | WP_026626389.1 | -
SHKK: Shikimate kinase | ATP + Shikimate → ADP + H+ + Shikimate 5-phosphate | cytosol | 2.7.1.71 | aroB | -
PSCVT: 3-phosphoshikimate 1-carboxyvinyltransferase | Phosphoenolpyruvate + Shikimate 5-phosphate ⇌ 5-O-(1-Carboxyvinyl)-3-phosphoshikimate + Phosphate | cytosol | 2.5.1.19 | WP_026625490.1 | -
CHORS: Chorismate synthase | 5-O-(1-Carboxyvinyl)-3-phosphoshikimate → Chorismate + Phosphate | cytosol | 4.2.3.5 | WP_026625594.1 | -
ANS: Anthranilate synthase | Chorismate + L-Glutamine → Anthranilate + L-Glutamate + H+ + Pyruvate | cytosol | 4.1.3.27 | WP_026625291.1 or WP_026625292.1 or (WP_026625291.1 and WP_026625292.1) | -
ANPRT: Anthranilate phosphoribosyltransferase | Anthranilate + 5-Phospho-alpha-D-ribose 1-diphosphate → Diphosphate + N-(5-Phospho-D-ribosyl)anthranilate | cytosol | 2.4.2.18 | trpD or WP_026625291.1 or WP_026625292.1 | -
PRAIi: Phosphoribosylanthranilate isomerase (irreversible) | N-(5-Phospho-D-ribosyl)anthranilate → 1-(2-Carboxyphenylamino)-1-deoxy-D-ribulose 5-phosphate | cytosol | 5.3.1.24 | WP_026625284.1 | -
IGPS: Indole-3-glycerol-phosphate synthase | 1-(2-Carboxyphenylamino)-1-deoxy-D-ribulose 5-phosphate + H+ → C'-(3-Indolyl)-glycerol 3-phosphate + CO2 + H2O | cytosol | 4.1.1.48 | WP_026625285.1 | -
TRPS1: Tryptophan synthase (indoleglycerol phosphate) | C'-(3-Indolyl)-glycerol 3-phosphate + L-Serine → Glyceraldehyde 3-phosphate + H2O + L-Tryptophan | cytosol | 4.2.1.20 | WP_026625283.1 or (WP_026625283.1 and WP_026625290.1) or (WP_026625283.1 and WP_026625293.1) | -
TRPS3: Tryptophan synthase (indoleglycerol phosphate) | C'-(3-Indolyl)-glycerol 3-phosphate → Glyceraldehyde 3-phosphate + Indole | cytosol | 4.2.1.20 | WP_026625283.1 | -
TRPS2: Tryptophan synthase (indole) | Indole + L-Serine → H2O + L-Tryptophan | cytosol | 4.2.1.20 | WP_026625290.1 or WP_026625293.1 | -
PHETA1: Phenylalanine transaminase | 2-Oxoglutarate + L-Phenylalanine ⇌ L-Glutamate + Phenylpyruvate | cytosol | 2.6.1.9 | WP_026625113.1 or WP_026625213.1 or WP_026625710.1 or WP_026625936.1 or WP_035331118.1 | -
TYRTA: Tyrosine transaminase | 2-Oxoglutarate + L-Tyrosine ⇌ 3-(4-Hydroxyphenyl)pyruvate + L-Glutamate | cytosol | 2.6.1.1, 2.6.1.5, 2.6.1.57 | WP_026625113.1 or WP_026625213.1 or WP_026625710.1 or WP_026625936.1 or WP_035331118.1 | -
CHORM: Chorismate mutase | Chorismate → Prephenate | cytosol | 5.4.99.5 | WP_026625935.1 or WP_026625938.1 or WP_026628144.1 | -
PPND: Prephenate dehydrogenase | NAD+ + Prephenate → 3-(4-Hydroxyphenyl)pyruvate + CO2 + NADH | cytosol | 1.3.1.12 | WP_026628144.1 | -
PPNDH: Prephenate dehydratase | H+ + Prephenate → CO2 + H2O + Phenylpyruvate | cytosol | 4.2.1.91 | WP_026625935.1 | -